Glyoxylate cycle in Corynebacterium falsenii

Class: Carbohydrate metabolism. Proteins placed by automatic annotation (unreviewed entries).

Sub-pathway: (S)-malate from isocitrate
Step 2 of 2: malate synthase (EC 2.3.3.9). Genes: glcB (D3M95_09805, A0A418Q542)
  glyoxylate + acetyl-CoA + H2O = (S)-malate + CoA + H(+) [RHEA:18181]
